Molybdopterin biosynthesis in Acinetobacter gyllenbergii CIP 110306 = MTCC 11365

Class: Cofactor biosynthesis. Proteins placed by automatic annotation (unreviewed entries).

Member: molybdopterin synthase (EC 2.8.1.12). Genes: F957_01221 (A0A829HLH3)
  2 [molybdopterin-synthase sulfur-carrier protein]-C-terminal-Gly-aminoethanethioate + cyclic pyranopterin phosphate + H2O = molybdopterin + 2 [molybdopterin-synthase sulfur-carrier protein]-C-terminal Gly-Gly + 2 H(+) [RHEA:26333]
Member: molybdopterin molybdotransferase (EC 2.10.1.1). Genes: F957_01223 (A0A829HJR1), F957_01503 (A0A829HKI5)
  adenylyl-molybdopterin + molybdate = Mo-molybdopterin + AMP + H(+) [RHEA:35047]
Member: GTP 3',8-cyclase (EC 4.1.99.22). Genes: moaA (F957_01219, A0A829HIM7)
  GTP + AH2 + S-adenosyl-L-methionine = (8S)-3',8-cyclo-7,8-dihydroguanosine 5'-triphosphate + 5'-deoxyadenosine + L-methionine + A + H(+) [RHEA:49576]
Other members. Genes: F957_01222 (A0A829HHX7)
